# Starch and sucrose metabolism - Mycoplasma phocoeninasale
KEGG pathway mphn00500
Organism: Mycoplasma phocoeninasale (Prokaryotes > Bacteria > Mycoplasmatota > Mycoplasma)
Derived from the reference map by orthology, which does not show that the pathway is active here.
Only part of this genome's gene assignments is listed here.
Class: Metabolism > Carbohydrate metabolism

## Reactions
* D-Glucose 6-phosphate <=> D-Fructose 6-phosphate (R00771, EC 5.3.1.9). Catalysed by glucose-6-phosphate isomerase: HGG64_01035.
